RNA processing > RNA surveillance > exosome complex > associated co-factor activities > exoribonuclease (RRP6L)
Oryza brachyantha, MapMan bin assignment (PLAZA 5.0)

Identifier: 16.4.1.2.1
Parent bin: RNA processing > RNA surveillance > exosome complex > associated co-factor activities

Genes assigned to this bin (3):
- LOC102711450 (protein RRP6-like 3)
- LOC102712702 (protein RRP6-like 2)
- OB10G18480
